Organism: Petunia axillaris
Source: PlantRegMap
Method: promoter scan with the factor's binding motif, no further support

Genes with the motif in their promoter (423):
Peaxi162Scf00000g00801, Peaxi162Scf00000g02513, Peaxi162Scf00001t00552, Peaxi162Scf00002g00024, Peaxi162Scf00002g00042, Peaxi162Scf00002g00107, Peaxi162Scf00003g00487, Peaxi162Scf00003g02043, Peaxi162Scf00003t00281, Peaxi162Scf00004g00127, Peaxi162Scf00004g04217, Peaxi162Scf00005g02610, Peaxi162Scf00006g00399, Peaxi162Scf00006g00402, Peaxi162Scf00006g02510, Peaxi162Scf00007g01727, Peaxi162Scf00008t00451, Peaxi162Scf00009g00025, Peaxi162Scf00009g00421, Peaxi162Scf00009g01514, Peaxi162Scf00009g02418, Peaxi162Scf00009t00201, Peaxi162Scf00011g00530, Peaxi162Scf00011g01319, Peaxi162Scf00012g00254,
Peaxi162Scf00013g00047, Peaxi162Scf00013g00139, Peaxi162Scf00014g00041, Peaxi162Scf00014g00174, Peaxi162Scf00014g01419, Peaxi162Scf00015g00232, Peaxi162Scf00015g00843, Peaxi162Scf00015g00940, Peaxi162Scf00015g02219, Peaxi162Scf00015g02617, Peaxi162Scf00016g01953, Peaxi162Scf00016g03253, Peaxi162Scf00016g03343, Peaxi162Scf00016t00121, Peaxi162Scf00019g00013, Peaxi162Scf00020g00526, Peaxi162Scf00021g01218, Peaxi162Scf00021g01817, Peaxi162Scf00023g00823, Peaxi162Scf00027g00021, Peaxi162Scf00027g00145, Peaxi162Scf00029g02524, Peaxi162Scf00029g02618, Peaxi162Scf00033g01724, Peaxi162Scf00034g00114,
Peaxi162Scf00034g00413, Peaxi162Scf00037g00330, Peaxi162Scf00038g01947, Peaxi162Scf00038g02027, Peaxi162Scf00039g01224, Peaxi162Scf00041g00091, Peaxi162Scf00043g00272, Peaxi162Scf00043t00091, Peaxi162Scf00045g00028, Peaxi162Scf00045g00726, Peaxi162Scf00045g02133, Peaxi162Scf00047g00053, Peaxi162Scf00047g00088, Peaxi162Scf00047g00814, Peaxi162Scf00047g01419, Peaxi162Scf00047g02333, Peaxi162Scf00048g02225, Peaxi162Scf00048g02227, Peaxi162Scf00049g01010, Peaxi162Scf00050g00138, Peaxi162Scf00050g00205, Peaxi162Scf00051t00111, Peaxi162Scf00052g00820, Peaxi162Scf00055g00073, Peaxi162Scf00058g00010,
Peaxi162Scf00058g00612, Peaxi162Scf00058g02910, Peaxi162Scf00059t00021, Peaxi162Scf00061g00247, Peaxi162Scf00062g00710, Peaxi162Scf00062g10014, Peaxi162Scf00064g00829, Peaxi162Scf00065g01214, Peaxi162Scf00066g00043, Peaxi162Scf00066g00093, Peaxi162Scf00067g00103, Peaxi162Scf00069g00153, Peaxi162Scf00069g01626, Peaxi162Scf00069g02020, Peaxi162Scf00070g00013, Peaxi162Scf00071g00139, Peaxi162Scf00071g00536, Peaxi162Scf00071g01046, Peaxi162Scf00074g00354, Peaxi162Scf00074g01825, Peaxi162Scf00075g01415, Peaxi162Scf00076g00117, Peaxi162Scf00076g00824, Peaxi162Scf00078g00215, Peaxi162Scf00078g01219,
Peaxi162Scf00079g00249, Peaxi162Scf00080g00812, Peaxi162Scf00082g00018, Peaxi162Scf00083t00151, Peaxi162Scf00089g00334, Peaxi162Scf00089g01422, Peaxi162Scf00090g00126, Peaxi162Scf00096g01717, Peaxi162Scf00097g00133, Peaxi162Scf00102g01229, Peaxi162Scf00102g01864, Peaxi162Scf00102g01865, Peaxi162Scf00104g00014, Peaxi162Scf00105g01228, Peaxi162Scf00105g01423, Peaxi162Scf00106g00116, Peaxi162Scf00108g00111, Peaxi162Scf00110g00226, Peaxi162Scf00111g00009, Peaxi162Scf00112g00188, Peaxi162Scf00115g00513, Peaxi162Scf00115g01316, Peaxi162Scf00119g01535, Peaxi162Scf00119t00062, Peaxi162Scf00121g02450,
Peaxi162Scf00124g01740, Peaxi162Scf00126g00321, Peaxi162Scf00126g00421, Peaxi162Scf00128g00455, Peaxi162Scf00128g00722, Peaxi162Scf00128g00825, Peaxi162Scf00128g01773, Peaxi162Scf00129g00225, Peaxi162Scf00129g00633, Peaxi162Scf00129g00635, Peaxi162Scf00129g00713, Peaxi162Scf00130g00071, Peaxi162Scf00130g00324, Peaxi162Scf00132g00229, Peaxi162Scf00135g01417, Peaxi162Scf00136g00006, Peaxi162Scf00138g00213, Peaxi162Scf00141g00622, Peaxi162Scf00148g00093, Peaxi162Scf00149g00023, Peaxi162Scf00151g00052, Peaxi162Scf00152g01334, Peaxi162Scf00156g00112, Peaxi162Scf00156g00923, Peaxi162Scf00160g00018,
Peaxi162Scf00160g00038, Peaxi162Scf00160g00127, Peaxi162Scf00160g00717, Peaxi162Scf00160g01123, Peaxi162Scf00160g01753, Peaxi162Scf00161g00099, Peaxi162Scf00164g00714, Peaxi162Scf00165g01216, Peaxi162Scf00166g00132, Peaxi162Scf00166g00337, Peaxi162Scf00166g00931, Peaxi162Scf00166g01214, Peaxi162Scf00168g00113, Peaxi162Scf00168g01523, Peaxi162Scf00170g00918, Peaxi162Scf00174g00045, Peaxi162Scf00174g00054, Peaxi162Scf00174g01017, Peaxi162Scf00177g00311, Peaxi162Scf00179g00009, Peaxi162Scf00179g00014, Peaxi162Scf00180g00098, Peaxi162Scf00183g00418, Peaxi162Scf00189g00313, Peaxi162Scf00192g00168,
Peaxi162Scf00192g01118, Peaxi162Scf00192g01414, Peaxi162Scf00193g00215, Peaxi162Scf00194g00220, Peaxi162Scf00194g00520, Peaxi162Scf00195g00095, Peaxi162Scf00195g00519, Peaxi162Scf00199g00091, Peaxi162Scf00207g00067, Peaxi162Scf00207g00948, Peaxi162Scf00209g00231, Peaxi162Scf00209g00717, Peaxi162Scf00213g00118, Peaxi162Scf00220g00009, Peaxi162Scf00225g00014, Peaxi162Scf00227g00011, Peaxi162Scf00227g00310, Peaxi162Scf00231g00021, Peaxi162Scf00231g01017, Peaxi162Scf00235t00041, Peaxi162Scf00235t00081, Peaxi162Scf00238g00714, Peaxi162Scf00240g01427, Peaxi162Scf00244g00076, Peaxi162Scf00248g00311,
Peaxi162Scf00255t00061, Peaxi162Scf00257g00118, Peaxi162Scf00258g00621, Peaxi162Scf00263g00317, Peaxi162Scf00264g00836, Peaxi162Scf00266g00097, Peaxi162Scf00267g00138, Peaxi162Scf00272g00010, Peaxi162Scf00276t00102, Peaxi162Scf00281g00711, Peaxi162Scf00282g00074, Peaxi162Scf00284g00316, Peaxi162Scf00286g00940, Peaxi162Scf00286g01045, Peaxi162Scf00286g01046, Peaxi162Scf00287t00091, Peaxi162Scf00287t00171, Peaxi162Scf00294g00615, Peaxi162Scf00299g00234, Peaxi162Scf00299t00081, Peaxi162Scf00300g00014, Peaxi162Scf00300g00087, Peaxi162Scf00301t00051, Peaxi162Scf00303g00111, Peaxi162Scf00313g00916,
Peaxi162Scf00314g00047, Peaxi162Scf00320g00717, Peaxi162Scf00322g00039, Peaxi162Scf00324g00326, Peaxi162Scf00328g00118, Peaxi162Scf00328g00716, Peaxi162Scf00328t00071, Peaxi162Scf00330g00810, Peaxi162Scf00344t00152, Peaxi162Scf00347g00419, Peaxi162Scf00348g00213, Peaxi162Scf00351g00121, Peaxi162Scf00353g00749, Peaxi162Scf00357g00428, Peaxi162Scf00358g00810, Peaxi162Scf00358g00815, Peaxi162Scf00362g00643, Peaxi162Scf00363g00084, Peaxi162Scf00367g00736, Peaxi162Scf00367g00739, Peaxi162Scf00373g00710, Peaxi162Scf00380g00620, Peaxi162Scf00381g00221, Peaxi162Scf00382g00313, Peaxi162Scf00382g00712,
Peaxi162Scf00384g00125, Peaxi162Scf00386g00316, Peaxi162Scf00391g00531, Peaxi162Scf00392g00414, Peaxi162Scf00392g00732, Peaxi162Scf00393g00027, Peaxi162Scf00394g00003, Peaxi162Scf00394g00014, Peaxi162Scf00394g00716, Peaxi162Scf00401g00615, Peaxi162Scf00401g00618, Peaxi162Scf00403g00840, Peaxi162Scf00408g00016, Peaxi162Scf00413g00085, Peaxi162Scf00417g01346, Peaxi162Scf00420g00236, Peaxi162Scf00421g00112, Peaxi162Scf00426g00011, Peaxi162Scf00428g00077, Peaxi162Scf00430g00112, Peaxi162Scf00434g00217, Peaxi162Scf00434g00218, Peaxi162Scf00434g00734, Peaxi162Scf00435g01013, Peaxi162Scf00439g00524,
Peaxi162Scf00441g00216, Peaxi162Scf00444g00126, Peaxi162Scf00444g00531, Peaxi162Scf00445g00914, Peaxi162Scf00449g00010, Peaxi162Scf00458g00012, Peaxi162Scf00458g00025, Peaxi162Scf00459g00031, Peaxi162Scf00469g00032, Peaxi162Scf00473g00011, Peaxi162Scf00486g00311, Peaxi162Scf00495g00042, Peaxi162Scf00496g00003, Peaxi162Scf00503g00515, Peaxi162Scf00534g00039, Peaxi162Scf00535g00525, Peaxi162Scf00536g00415, Peaxi162Scf00538g00126, Peaxi162Scf00543g00110, Peaxi162Scf00545g00612, Peaxi162Scf00547g00069, Peaxi162Scf00548g00534, Peaxi162Scf00548g00536, Peaxi162Scf00549g00436, Peaxi162Scf00562g00008,
Peaxi162Scf00562g00026, Peaxi162Scf00569g00053, Peaxi162Scf00570g00068, Peaxi162Scf00571g00054, Peaxi162Scf00580t00061, Peaxi162Scf00582g00019, Peaxi162Scf00589g00413, Peaxi162Scf00601t00001, Peaxi162Scf00602g00420, Peaxi162Scf00602g00515, Peaxi162Scf00602t00001, Peaxi162Scf00615g00312, Peaxi162Scf00620g00014, Peaxi162Scf00620g00814, Peaxi162Scf00621t00012, Peaxi162Scf00628g00053, Peaxi162Scf00635g00057, Peaxi162Scf00635g00716, Peaxi162Scf00640t00031, Peaxi162Scf00652g00015, Peaxi162Scf00658g00515, Peaxi162Scf00658g00725, Peaxi162Scf00661g00423, Peaxi162Scf00668g00027, Peaxi162Scf00668g00444,
Peaxi162Scf00673g00033, Peaxi162Scf00680g00623, Peaxi162Scf00683g00150, Peaxi162Scf00689g00326, Peaxi162Scf00691g00316, Peaxi162Scf00700g00531, Peaxi162Scf00701g00055, Peaxi162Scf00703g00234, Peaxi162Scf00713g00007, Peaxi162Scf00721g00044, Peaxi162Scf00738g00041, Peaxi162Scf00740g00131, Peaxi162Scf00740g00545, Peaxi162Scf00740t00021, Peaxi162Scf00745g00839, Peaxi162Scf00745g00865, Peaxi162Scf00751g00221, Peaxi162Scf00753g00015, Peaxi162Scf00760g00324, Peaxi162Scf00765g00212, Peaxi162Scf00779g00210, Peaxi162Scf00781t00041, Peaxi162Scf00783g00341, Peaxi162Scf00793g00323, Peaxi162Scf00801g00729,
Peaxi162Scf00801g00733, Peaxi162Scf00817g00120, Peaxi162Scf00818g00528, Peaxi162Scf00825g00122, Peaxi162Scf00827g00063, Peaxi162Scf00827g00620, Peaxi162Scf00845g00122, Peaxi162Scf00858t00001, Peaxi162Scf00860t00032, Peaxi162Scf00876g00439, Peaxi162Scf00879g00007, Peaxi162Scf00879g00018, Peaxi162Scf00912g00137, Peaxi162Scf00913g00322, Peaxi162Scf00915g00037, Peaxi162Scf00918g00055, Peaxi162Scf00922g00110, Peaxi162Scf00927g00035, Peaxi162Scf00929g00413, Peaxi162Scf00946g00053, Peaxi162Scf00953g00416, Peaxi162Scf00993g00024, Peaxi162Scf00995g00325, Peaxi162Scf01010g00218, Peaxi162Scf01012g00015,
Peaxi162Scf01023g00415, Peaxi162Scf01030g00012, Peaxi162Scf01051g00142, Peaxi162Scf01054g00033, Peaxi162Scf01056g00247, Peaxi162Scf01067g00113, Peaxi162Scf01081g00020, Peaxi162Scf01088g00005, Peaxi162Scf01107g00010, Peaxi162Scf01115g00111, Peaxi162Scf01139g00002, Peaxi162Scf01160g00016, Peaxi162Scf01164g00019, Peaxi162Scf01172g00037, Peaxi162Scf01176g00132, Peaxi162Scf01178g00116, Peaxi162Scf01194g00140, Peaxi162Scf01198g00315, Peaxi162Scf01200t00021, Peaxi162Scf01201g00008, Peaxi162Scf01204g00119, Peaxi162Scf01211g00135, Peaxi162Scf01218g00014, Peaxi162Scf01242g00126, Peaxi162Scf01258g00013,
Peaxi162Scf01259g00001, Peaxi162Scf01310g00115, Peaxi162Scf01310g00116, Peaxi162Scf01333g00015, Peaxi162Scf01391g00116, Peaxi162Scf01415g00033, Peaxi162Scf01571g00010, Peaxi162Scf01600g00011, Peaxi162Scf01645g00001, Peaxi162Scf01662g00005, Peaxi162Scf01719g00012, Peaxi162Scf01901g00005, Peaxi162Scf02035g00005, Peaxi162Scf02095g00013, Peaxi162Scf02256g00001, Peaxi162Scf03278g00003, Peaxi162Scf03709g00004, Peaxi162Scf04031g00008, Peaxi162Scf08257g00010, Peaxi162Scf35491g00001, Peaxi162Scf41243g00006, Peaxi162Scf77303g00001, Peaxi162Scf83420g00004

Regulon: Peaxi162Scf00753g00338 targets
